# Non-homologous end-joining - Arachis duranensis
KEGG pathway adu03450
Organism: Arachis duranensis (Eukaryotes > Plants > Eudicots > Pea family)
Projected from a reference pathway through KEGG orthologs, so not all of it need apply to this organism.
Only part of this genome's gene assignments is listed here.
Class: Genetic Information Processing > Replication and repair

[Genes]
* 107488909: DNA polymerase lambda [K03512; EC 2.7.7.7, 4.2.99.-]
* 107465095: flap endonuclease-1 [K04799; EC 3.1.-.-]
* 107483951: LOW QUALITY PROTEIN: DNA ligase 4 [K10777; EC 6.5.1.1]
* 107462548: double-strand break repair protein MRE11 [K10865]
* 107482802: DNA repair protein RAD50 [K10866; EC 3.6.-.-]
* 107467691: ATP-dependent DNA helicase 2 subunit KU70 [K10884]
* 107458813: ATP-dependent DNA helicase 2 subunit KU80 [K10885]
* 107475545: ATP-dependent DNA helicase 2 subunit KU80 [K10885]
* 107466268: DNA-repair protein XRCC4 [K10886]
